Organism: Rhodopseudomonas faecalis. Proteins placed by automatic annotation (unreviewed entries).

Member: D-glycero-beta-D-manno-heptose 1-phosphate adenylyltransferase (EC 2.7.7.70); D-glycero-beta-D-manno-heptose-7-phosphate kinase (EC 2.7.1.167). Genes: hldE (BJ122_12046, A0A318TAE0)
  D-glycero-beta-D-manno-heptose 1-phosphate + ATP + H(+) = ADP-D-glycero-beta-D-manno-heptose + diphosphate [RHEA:27465]
  D-glycero-beta-D-manno-heptose 7-phosphate + ATP = D-glycero-beta-D-manno-heptose 1,7-bisphosphate + ADP + H(+) [RHEA:27473]
Member: lipid IVA 3-deoxy-D-manno-octulosonic acid transferase (EC 2.4.99.12). Genes: BJ122_103102 (A0A318TXR9)
  lipid IVA (E. coli) + CMP-3-deoxy-beta-D-manno-octulosonate = alpha-Kdo-(2->6)-lipid IVA (E. coli) + CMP + H(+) [RHEA:28066]

Pathway: LPS core biosynthesis (bacterial outer membrane biogenesis) in Rhodopseudomonas faecalis.
